Gut microbiome atlas model msp_0049: Tryptophan metabolism
Organism: unclassified Lachnoclostridium (metagenomic species pangenome msp_0049)
11 reactions.
The model file names no subsystems; reactions are grouped by the subsystem or pathway that their identifiers have in BiGG, VMH, KEGG or MetaCyc, so a group may be only a fragment of its pathway.

reaction | equation | compartment | EC | gene rule | PMID
L-Tryptophan:oxygen 2-oxidoreductase(decarboxylating) | O2 + L-Tryptophan -> H2O + CO2 + Indole-3-acetamide | cytosol | 1.13.12.3 | - | -
Indole-3-acetamide amidohydrolase | H2O + Indole-3-acetamide -> NH3 + Indoleacetate | cytosol | 3.5.1.4 | - | -
3-Indoleacetonitrile aminohydrolase | 2 H2O + 3-Indoleacetonitrile <-> NH3 + Indoleacetate | cytosol | 3.5.5.1 | - | -
N-Formylanthranilate amidohydrolase | H2O + Formylanthranilate <-> Formate + H+ + Anthranilate | cytosol | 3.5.1.9 | - | -
N-Formyl-L-kynurenine amidohydrolase | H2O + N-Formylkynurenine <-> Formate + H+ + L-Kynurenine | cytosol | 3.5.1.9 | - | -
Aryl-formylamine amidohydrolase | H2O + 5-Hydroxy-N-formylkynurenine <-> Formate + H+ + 5-Hydroxykynurenine | cytosol | 3.5.1.9 | - | -
L-Kynurenine:2-oxoglutarate aminotransferase | 2-Oxoglutarate + L-Kynurenine <-> L-Glutamate + 4-(2-Aminophenyl)-2,4-dioxobutanoate | cytosol | 2.6.1.7 | - | -
3-Hydroxy-L-kynurenine:2-oxoglutarate aminotransferase | 2-Oxoglutarate + 3-Hydroxy-L-kynurenine <-> L-Glutamate + 4-(2-Amino-3-hydroxyphenyl)-2,4-dioxobutanoate | cytosol | 2.6.1.7 | - | -
Indole-3-acetaldehyde:NAD+ oxidoreductase | H2O + NAD + Indoleacetaldehyde -> NADH + 2 H+ + Indoleacetate | cytosol | 1.2.1.3 | - | -
2-Amino-3-carboxymuconate semialdehyde carboxy-lyase | 2 H+ + 2-Amino-3-carboxymuconate semialdehyde <-> CO2 + 2-Aminomuconate semialdehyde | cytosol | 4.1.1.45 | - | -
5-Hydroxyindoleacetaldehyde:NAD+ oxidoreductase | H2O + NAD + 5-Hydroxyindoleacetaldehyde -> NADH + 2 H+ + 5-Hydroxyindoleacetate | cytosol | 1.2.1.3 | - | -